Pathway: Glycine, serine and threonine metabolism - Chryseomicrobium aureum WGS1526
KEGG pathway cauu00260
Organism: Chryseomicrobium aureum WGS1526
Projected from a reference pathway through KEGG orthologs, so not all of it need apply to this organism.
Only part of this genome's gene assignments is listed here.
Class: Metabolism > Amino acid metabolism

[Reactions]
* L-Serine => Pyruvate. L-Serine <=> Pyruvate + Ammonia (R00220, EC 4.3.1.19). Catalysed by threonine dehydratase: ilvA (ACF3OH_06580).
* [Protein]-S8-aminomethyldihydrolipoyllysine + Tetrahydrofolate <=> Dihydrolipoylprotein + 5,10-Methylenetetrahydrofolate + Ammonia (R04125, EC 2.1.2.10). Catalysed by glycine cleavage system T protein (aminomethyltransferase): gcvT (ACF3OH_07295).
* L-Threonine => 2-Oxobutanoate. L-Threonine <=> 2-Oxobutanoate + Ammonia (R00996, EC 4.3.1.19). Catalysed by threonine dehydratase: ilvA.
